Target: Tbc1d2
Organism: Rattus norvegicus (translated from human by orthology)
Evidence: text mining, prediction, high-throughput screens or automatic expansion of pathway diagrams; not curated as such by hand
Identifier: B5DFA1
Protein name: TBC1 domain family member 2A

Text-mined or predicted regulation:
Transcription factors without a cited paper, each regulates transcription of Tbc1d2: A0A8I5ZMQ8, E2f4, Esr1, Ets1, Fos, Foxa1, Gata3, Hnf4a, Mitf, Tfap2c [PAZAR, DoRothEA confidence D]; A6HRJ3, Nfyb, Nr2f2 [ReMap, DoRothEA confidence D]; Egr1 [JASPAR, PAZAR, DoRothEA confidence C]; Ep300, Nfkb1 [ENCODE-distal]; Yy1 [ENCODE-proximal]